A KEGG organism pathway
Organism: Ostreococcus lucimarinus (Eukaryotes > Plants > Green algae > Mamiellophyceae)
The steps and any description are KEGG's general ones. This genome's genes are matched to them by orthology.

[Reaction sequence 1]
Step 1: UDP-glucose <=> UDP-alpha-D-galactose (R00291, EC 5.1.3.2). Catalysed by UDP-glucose 4-epimerase: OSTLU_42345.
Step 2: UDP-alpha-D-galactose <=> UDP-alpha-D-galactofuranose (R00505, EC 5.4.99.9). Catalysed by UDP-galactopyranose mutase: OSTLU_42228, OSTLU_4114.

[Further reactions]
- D-Galactose <=> alpha-D-Galactose (R10619, EC 5.1.3.3). Catalysed by aldose 1-epimerase: OSTLU_51907.
- D-Tagatose 6-phosphate <=> D-Tagatose 1,6-bisphosphate. D-Tagatose 6-phosphate + ATP <=> D-Tagatose 1,6-bisphosphate + ADP (R03236, EC 2.7.1.11). Catalysed by 6-phosphofructokinase 1: OSTLU_29493, OSTLU_37009.
- D-Tagatose 6-phosphate <=> D-Tagatose 1,6-bisphosphate. CTP + D-Tagatose 6-phosphate <=> CDP + D-Tagatose 1,6-bisphosphate (R03237, EC 2.7.1.11). Catalysed by 6-phosphofructokinase 1: OSTLU_29493, OSTLU_37009.
- D-Tagatose 6-phosphate <=> D-Tagatose 1,6-bisphosphate. UTP + D-Tagatose 6-phosphate <=> UDP + D-Tagatose 1,6-bisphosphate (R03238, EC 2.7.1.11). Catalysed by 6-phosphofructokinase 1: OSTLU_29493, OSTLU_37009.
- D-Tagatose 6-phosphate <=> D-Tagatose 1,6-bisphosphate. ITP + D-Tagatose 6-phosphate <=> IDP + D-Tagatose 1,6-bisphosphate (R03239, EC 2.7.1.11). Catalysed by 6-phosphofructokinase 1: OSTLU_29493, OSTLU_37009.
- alpha-D-Galactose 1-phosphate <=> UDP-alpha-D-galactose. UTP + alpha-D-Galactose 1-phosphate <=> Diphosphate + UDP-alpha-D-galactose (R00502, EC 2.7.7.64). Catalysed by UDP-sugar pyrophosphorylase: OSTLU_51241, OSTLU_52106.
- Lactose => alpha-D-Glucose + D-Galactose. Lactose + H2O <=> alpha-D-Glucose + D-Galactose (R01678, EC 3.2.1.23). Catalysed by beta-galactosidase: lacZ (OSTLU_119488).
- alpha-D-Glucose <=> alpha-D-Glucose 6-phosphate. ATP + alpha-D-Glucose <=> ADP + alpha-D-Glucose 6-phosphate (R01786, EC 2.7.1.2). Catalysed by glucokinase: glk (OSTLU_119474).
- Galactan => D-Galactose. Galactan + H2O <=> D-Galactose + Galactan (R01105, EC 3.2.1.23). Catalysed by beta-galactosidase: lacZ.
- Sucrose + alpha-D-Galactosyl-(1->3)-1D-myo-inositol => Raffinose. alpha-D-Galactosyl-(1->3)-1D-myo-inositol + Sucrose <=> myo-Inositol + Raffinose (R02411, EC 2.4.1.82). Catalysed by raffinose synthase: OSTLU_744.
- D-Glucose 1-phosphate <=> UDP-glucose. UTP + D-Glucose 1-phosphate <=> Diphosphate + UDP-glucose (R00289, EC 2.7.7.64). Catalysed by UDP-sugar pyrophosphorylase: OSTLU_51241, OSTLU_52106.
- D-Glucose 1-phosphate <=> alpha-D-Glucose 6-phosphate (R00959, EC 5.4.2.2). Catalysed by phosphoglucomutase: OSTLU_42958.

Name of this pathway: Galactose metabolism - Ostreococcus lucimarinus
KEGG pathway olu00052
Class: Metabolism > Carbohydrate metabolism

[Modules complete in this genome]
- UDP-Galf biosynthesis, UDP-Glc => UDP-Galf (M01004)
